Organism: Blautia wexlerae. Proteins placed by automatic annotation (unreviewed entries).

Member: acyl phosphate:glycerol-3-phosphate acyltransferase (EC 2.3.1.275). Genes: plsY (BWLFYP14_02459, A0A564WUV7)
  an acyl phosphate + sn-glycerol 3-phosphate = a 1-acyl-sn-glycero-3-phosphate + phosphate [RHEA:34075]
Member: phosphate acyltransferase (EC 2.3.1.274). Genes: plsX (BWLFYP14_00166, A0A174DU39)
  a fatty acyl-[ACP] + phosphate = an acyl phosphate + holo-[ACP] [RHEA:42292]

Pathway: phospholipid metabolism (lipid metabolism) in Blautia wexlerae.
